Organism: Erigeron canadensis
Source: MapMan bin assignment (PLAZA 5.0)

Genes assigned to this bin (2):
- ECA232G3252
- ECA233G5256

MapMan bin: Lipid metabolism > sphingolipid biosynthesis > glycosylinositol phosphorylceramide (GIPC) biosynthesis > GIPC N-acetylglucosamine transferase (GINT1)
Identifier: 5.4.14.4
Parent bin: Lipid metabolism > sphingolipid biosynthesis > glycosylinositol phosphorylceramide (GIPC) biosynthesis
